Coenzyme A biosynthesis in Aquibium carbonis

Class: Cofactor biosynthesis. Proteins placed by automatic annotation (unreviewed entries).

Sub-pathway: CoA from (R)-pantothenate
Step 1 of 5: pantothenate kinase (EC 2.7.1.33). Genes: coaA (EJC49_01960, A0A3R9YHX4)
  (R)-pantothenate + ATP = (R)-4'-phosphopantothenate + ADP + H(+) [RHEA:16373]
Step 3 of 5: phosphopantothenoylcysteine decarboxylase (EC 4.1.1.36); phosphopantothenate--cysteine ligase (CTP) (EC 6.3.2.5). Genes: coaBC (EJC49_05280, A0A429Z1C5)
  N-[(R)-4-phosphopantothenoyl]-L-cysteine + H(+) = (R)-4'-phosphopantetheine + CO2 [RHEA:16793]
  (R)-4'-phosphopantothenate + L-cysteine + CTP = N-[(R)-4-phosphopantothenoyl]-L-cysteine + CMP + diphosphate + H(+) [RHEA:19397]
Step 4 of 5: pantetheine-phosphate adenylyltransferase (EC 2.7.7.3). Genes: coaD (EJC49_09290, A0A3R9Y8S9)
  (R)-4'-phosphopantetheine + ATP + H(+) = 3'-dephospho-CoA + diphosphate [RHEA:19801]
Step 5 of 5: dephospho-CoA kinase (EC 2.7.1.24). Genes: coaE (EJC49_02065, A0A429Z3C3)
  3'-dephospho-CoA + ATP = ADP + CoA + H(+) [RHEA:18245]
